L-methionine biosynthesis via de novo pathway in Hymenobacter arizonensis

Class: Amino-acid biosynthesis. Proteins placed by automatic annotation (unreviewed entries).

Sub-pathway: L-homoserine from L-aspartate
Step 1 of 3: aspartate kinase (EC 2.7.2.4). Genes: SAMN04515668_0405 (A0A1I5TBU0)
  L-aspartate + ATP = 4-phospho-L-aspartate + ADP [RHEA:23776]
Step 1 of 3: aspartate kinase (EC 2.7.2.4); homoserine dehydrogenase (EC 1.1.1.3). Genes: SAMN04515668_2007 (A0A1I5XS63)
  L-aspartate + ATP = 4-phospho-L-aspartate + ADP [RHEA:23776]
  L-homoserine + NAD(+) = L-aspartate 4-semialdehyde + NADH + H(+) [RHEA:15757]
  L-homoserine + NADP(+) = L-aspartate 4-semialdehyde + NADPH + H(+) [RHEA:15761]
Step 2 of 3: aspartate-semialdehyde dehydrogenase (EC 1.2.1.11). Genes: asd (SAMN04515668_1521, A0A1I5WVY0)
  L-aspartate 4-semialdehyde + phosphate + NADP(+) = 4-phospho-L-aspartate + NADPH + H(+) [RHEA:24284]

Sub-pathway: L-methionine from L-homocysteine (MetH route)
Step 1 of 1: methionine synthase (EC 2.1.1.13). Genes: SAMN04515668_4287 (A0A1I6B8K7)
  (6S)-5-methyl-5,6,7,8-tetrahydrofolate + L-homocysteine = (6S)-5,6,7,8-tetrahydrofolate + L-methionine [RHEA:11172]

Sub-pathway: O-acetyl-L-homoserine from L-homoserine
Step 1 of 1: homoserine O-acetyltransferase (EC 2.3.1.31). Genes: metXA (SAMN04515668_1560, A0A1I5WYQ1)
  L-homoserine + acetyl-CoA = O-acetyl-L-homoserine + CoA [RHEA:13701]

Not placed at a step:
Other members. Genes: SAMN04515668_1561 (A0A1I5WZ40)
